Xylariaceae sp. FL0255 v1.0 (XylFL0255)
=======================================

Carbohydrate-active enzymes of this genome, by CAZy family (JGI protein ids).
Taxonomy ID: 1881983
Lineage: cellular organisms; Eukaryota; Opisthokonta; Fungi; Dikarya; Ascomycota; saccharomyceta; Pezizomycotina; leotiomyceta; sordariomyceta; Sordariomycetes; Xylariomycetidae; Xylariales; Xylariaceae; unclassified Xylariaceae
PMID: 34797921
Glycoside Hydrolases (GH) in 289 proteins; GlycosylTransferases (GT) in 97 proteins; Polysaccharide Lyases (PL) in 5 proteins; Carbohydrate Esterases (CE) in 27 proteins; Auxiliary Activitys (AA) in 88 proteins; Carbohydrate-Binding Modules (CBM) in 57 proteins

GH1 (1): 15424
GH2 (10): 362273; 363521; 141321; 391844; 241256; 271501; 367694; 404101; 4987; 61385
GH3 (14): 368113; 125916; 178872; 216893; 357495; 360457; 379184; 400132; 389113; 221718; 280869; 419553; 292597; 85575
GH5 (14): 286284; 69759; 312719; 85412; 357919; 390142; 370563; 119364; 102736; 357937; 102979; 179664; 94424; 406341
GH6 (1): 395117
GH7 (3): 414171; 410815; 317515
GH7+CBM1 (2): 288241; 30326
GH10 (1): 407108
GH10+CBM1 (1): 369045
GH11 (4): 409500; 413181; 26487; 414101
GH11+CBM1 (2): 413185; 332016
GH12 (3): 384754; 279163; 338943
GH13 (2): 366957; 425142
GH13+CBM20 (1): 232754
GH13+GH133 (1): 51597
GH15+CBM20 (3): 414521; 370197; 381687
GH16 (15): 227862; 213550; 366098; 144875; 11588; 423279; 397400; 419526; 369161; 355366; 368260; 213389; 394949; 295820; 381759
GH17 (6): 372886; 169919; 364666; 421963; 355718; 394253
GH18 (12): 380512; 84925; 38292; 359974; 134415; 284556; 415403; 181140; 403351; 414519; 374221; 46166
GH18+CBM1 (3): 421263; 147717; 365256
GH18+CBM18+GH18 (1): 181926
GH20 (2): 185895; 407190
GH23 (1): 272631
GH24 (1): 383114
GH25 (1): 173165
GH26 (1): 419819
GH27 (2): 127908; 412029
GH27+CBM35 (1): 416402
GH28 (12): 323088; 365953; 19304; 413566; 391348; 390215; 52214; 421966; 419329; 391478; 361225; 381177
GH29 (1): 270056
GH30 (3): 184703; 28552; 369773
GH30+CBM1 (1): 367136
GH31 (8): 379187; 356392; 415466; 375753; 184818; 374929; 400649; 365029
GH31+CBM20+GH31 (1): 144761
GH32 (1): 378263
GH33 (1): 423967
GH35 (5): 122863; 372570; 412122; 400720; 415862
GH36 (2): 411196; 265131
GH37 (2): 399599; 388385
GH38 (1): 51151
GH39 (1): 401066
GH43 (8): 57392; 319110; 423955; 400054; 359806; 381038; 413292; 399807
GH43+CBM35 (1): 124506
GH43+CBM91 (3): 402521; 145157; 422549
GH43+CBMnc (2): 410826; 407146
GH45 (3): 362000; 397029; 424810
GH47 (11): 250006; 362863; 379873; 402506; 365003; 410298; 322538; 392968; 59874; 102082; 259780
GH49 (1): 389285
GH51 (1): 391638
GH53 (1): 400618
GH54 (4): 410166; 367345; 422542; 394501
GH54+CBM42 (4): 185500; 386355; 404416; 102221
GH55 (10): 417177; 26191; 166958; 392029; 370557; 385674; 401598; 405548; 312365; 255469
GH62 (1): 386238
GH63 (1): 358433
GH64 (7): 366894; 61577; 360860; 165738; 373424; 332510; 377544
GH65 (1): 368139
GH71 (3): 82498; 395310; 401554
GH71+CBM24+CBM24+CBM24 (1): 383824
GH72 (3): 242303; 368756; 385823
GH72+CBM43 (2): 396746; 374704
GH74+CBM1 (1): 421704
GH76 (11): 357036; 375941; 261666; 412271; 241391; 85387; 416889; 359894; 213438; 2366; 215353
GH78 (5): 379279; 398409; 365935; 365943; 391125
GH79 (6): 288015; 415293; 409628; 409995; 410326; 139238
GH81 (1): 410686
GH81+CBM92 (1): 422262
GH89 (2): 405670; 405671
GH92 (7): 245550; 418598; 271176; 368512; 395970; 28593; 19873
GH93 (1): 360279
GH94 (1): 227330
GH95 (1): 332098
GH105 (2): 410539; 85672
GH114 (1): 405643
GH115 (2): 408953; 367743
GH125 (3): 377987; 28948; 385224
GH127 (1): 245933
GH128 (6): 386842; 174615; 382127; 326267; 422375; 366471
GH131+CBM1 (1): 372035
GH132 (2): 190457; 8574
GH135 (1): 389439
GH142 (1): 174361
GH152 (1): 350225
GH154 (1): 358413
GHnc (8): 367549; 283416; 199446; 4060; 362034; 420449; 415290; 88611
GT1 (8): 336233; 423738; 340703; 395528; 121576; 354666; 408784; 178004
GT2 (14): 375472; 386912; 263377; 378839; 261795; 410762; 361434; 355714; 396486; 72665; 361432; 266376; 413694; 118802
GT3 (1): 367837
GT4 (4): 108732; 188866; 407626; 398764
GT8 (3): 400019; 379466; 340457
GT15 (6): 235779; 210241; 412777; 367220; 421702; 149030
GT17 (1): 369205
GT20 (3): 312147; 411015; 414932
GT21 (1): 389241
GT22 (4): 361553; 248903; 354905; 295481
GT24 (1): 169692
GT31 (1): 54659
GT32 (5): 25904; 383252; 268642; 399431; 408023
GT33 (1): 413648
GT34 (2): 11520; 376567
GT35 (1): 381726
GT39 (3): 377241; 382645; 385110
GT41 (1): 78528
GT48 (1): 394288
GT50 (1): 239106
GT57 (2): 376127; 3311
GT58 (1): 191077
GT59 (1): 369479
GT62 (4): 372275; 372918; 388170; 355746
GT66 (1): 157526
GT69 (2): 18551; 358001
GT71 (1): 385375
GT76 (1): 385670
GT90 (8): 360494; 398645; 264240; 388733; 359862; 388490; 263159; 423792
GT139 (1): 131821
GTnc (13): 392062; 419530; 389509; 334713; 343851; 322064; 379788; 365833; 201344; 128920; 423956; 24139; 370222
PL1 (3): 408556; 501; 424819
PL7 (1): 415888
PL42 (1): 57726
CE1 (3): 397028; 409940; 108135
CE3 (1): 402129
CE4 (1): 375535
CE5 (2): 62589; 197535
CE5+CBM1 (1): 413184
CE8 (3): 380181; 190461; 390213
CE9 (1): 280829
CE12 (2): 411607; 414195
CE15 (2): 403443; 300269
CE16 (4): 383066; 407165; 402962; 369821
CEnc (3): 353690; 378622; 422162
AA1 (19): 389428; 380609; 399602; 201168; 29563; 395835; 370898; 382977; 375256; 73292; 403461; 163837; 382386; 36727; 406548; 414114; 410518; 269812; 284623
AA2 (2): 76478; 11878
AA3 (36): 243319; 401162; 398166; 368652; 424825; 415377; 413562; 113711; 388535; 411547; 411980; 413963; 395502; 412233; 378277; 412880; 241048; 10237; 372849; 66948; 423308; 83222; 374021; 406402; 418594; 413299; 396528; 364805; 417193; 392123; 40963; 99511; 391524; 378487; 388035; 409507
AA4 (1): 401969
AA5 (1): 351006
AA6 (1): 388578
AA7 (1): 131827
AA8 (3): 314977; 376495; 113968
AA8+AA3 (1): 119294
AA8+AA3+CBM1 (1): 205565
AA9 (10): 385061; 300109; 46190; 357706; 423698; 419570; 407657; 380183; 345203; 80534
AA9+CBM1 (3): 381105; 425025; 382917
AA9+CBM18 (1): 416183
AA11 (3): 388152; 394630; 108042
AA12 (1): 357537
AA16 (1): 395496
CBM1 (1): 402236
CBM1+CE16 (1): 178744
CBM1+CE2 (2): 255030; 412081
CBM1+GH5 (2): 409923; 265482
CBM1+GH6 (1): 133641
CBM18+CE4+CBM18 (1): 395579
CBM18+GH16 (1): 400174
CBM21 (1): 323828
CBM32+AA5 (1): 49826
CBM48 (2): 358158; 359142
CBM48+GH13 (1): 164178
CBM50 (2): 292402; 411690
CBM50+CBM50 (1): 372662
CBM63 (1): 347089
CBMnc (1): 403885